Organism: Aquilegia oxysepala
Source: MapMan bin assignment (PLAZA 5.0)

PRC2 complex (18):
Aqoxy1G00125, Aqoxy1G01573, Aqoxy2G01121, Aqoxy2G02756, Aqoxy2G03419, Aqoxy3G00179, Aqoxy3G02032, Aqoxy3G02713, Aqoxy5G04336, Aqoxy6G00855, Aqoxy6G01263, Aqoxy6G01703, Aqoxy6G02593, Aqoxy7G01308, Aqoxy7G01660, Aqoxy7G01821, Aqoxy7G02330, Aqoxy7G03028

MapMan bin: Chromatin organisation > post-translational histone modification > histone lysine methylation > class-I histone methyltransferase activities
Identifier: 12.3.3.2
Parent bin: Chromatin organisation > post-translational histone modification > histone lysine methylation
Child terms with annotated genes: Chromatin organisation > post-translational histone modification > histone lysine methylation > class-I histone methyltransferase activities > PRC2 histone methylation complex (18)
